# SPATA19
Organism: Homo sapiens
Evidence: text mining, prediction, high-throughput screens or automatic expansion of pathway diagrams; not curated as such by hand
Identifier: Q7Z5L4
Protein name: Spermatogenesis-associated protein 19, mitochondrial

Text-mined or predicted regulation:
Transcription factors without a cited paper, each regulates transcription of SPATA19: CTCF, E2F1, EGR1 [PAZAR, DoRothEA confidence D]

Intercellular roles and location: intracellular